Biotin biosynthesis in Clostridium bovifaecis

Class: Cofactor biosynthesis. Proteins placed by automatic annotation (unreviewed entries).

Sub-pathway: biotin from 7,8-diaminononanoate
Step 2 of 2: biotin synthase (EC 2.8.1.6). Genes: bioB (GOM49_17775, A0A6I6FFM5)
  (4R,5S)-dethiobiotin + (sulfur carrier)-SH + 2 reduced [2Fe-2S]-[ferredoxin] + 2 S-adenosyl-L-methionine = (sulfur carrier)-H + biotin + 2 5'-deoxyadenosine + 2 L-methionine + 2 oxidized [2Fe-2S]-[ferredoxin] [RHEA:22060]
